TFDP1
Organism: Homo sapiens

Predicted complexes listed under this subunit:
1. E2F6, TFDP1, MGA, L3MBTL2, PCGF6 [hu.MAP2]
2. E2F6, TFDP1, MSANTD2, MGA, L3MBTL2, PCGF6 [hu.MAP]
3. MYBL1, TFDP1, LIN52, LIN9, LIN54 [Compleat, NetworkBlast]
4. E2F6, SERPINF1, TFDP1, MSANTD2, MGA, L3MBTL2, PCGF6, CIZ1 [hu.MAP2]